Succinyl-CoA degradation in Venturia nashicola

Class: Ketone metabolism. Proteins placed by automatic annotation (unreviewed entries).

Sub-pathway: acetoacetyl-CoA from succinyl-CoA
Step 1 of 1: 3-oxoacid CoA-transferase (EC 2.8.3.5). Genes: E6O75_ATG11156 (A0A4Z1PJK6)
  a 3-oxo acid + succinyl-CoA = a 3-oxoacyl-CoA + succinate [RHEA:24564]
